vinblastine pharmacodynamics pathway
Chinchilla lanigera, Rat Genome Database Pathway Ontology annotations

The pathway of vinblastine-target interaction and of the biochemical or physiological responses to drug. The drug interacts with tubulin and disrupts microtubules function, particularly those at the mitotic spindle. Genetic variations can cause differences in the response of the organism to the drug.

Identifier: PW:0001678
Parent terms: is a vinblastine drug pathway
Evidence codes: ISO sequence orthology

Genes annotated directly: ISO from SMPDB (9):
- Abcb1 (ATP binding cassette subfamily B member 1)
- Abcc1 (ATP binding cassette subfamily C member 1 (ABCC1 blood group))
- Abcc10 (ATP binding cassette subfamily C member 10)
- Abcc2 (ATP binding cassette subfamily C member 2)
- Abcc3 (ATP binding cassette subfamily C member 3)
- Cdkn1a (cyclin dependent kinase inhibitor 1A)
- Ralbp1 (ralA binding protein 1)
- Tp53 (tumor protein p53)
- Tubb1 (tubulin beta 1 class VI)
